Lipoprotein biosynthesis (signal peptide cleavage) in Azospirillum lipoferum

Class: Protein modification. Proteins placed by automatic annotation (unreviewed entries).

Other members. Genes: lspA (FZ942_07845, A0A5A9GTP6)
